Organism: Pontibacillus marinus BH030004 = DSM 16465. Proteins placed by automatic annotation (unreviewed entries).

Sub-pathway: (S)-dihydroorotate from bicarbonate
Step 1 of 3: carbamoyl-phosphate synthase (glutamine-hydrolyzing) (EC 6.3.5.5); glutaminase (EC 3.5.1.2). Genes: carA (N783_13870, A0A0A5G3J0), carA (N783_07865, A0A0A5GJS7)
  hydrogencarbonate + L-glutamine + 2 ATP + H2O = carbamoyl phosphate + L-glutamate + 2 ADP + phosphate + 2 H(+) [RHEA:18633]
  L-glutamine + H2O = L-glutamate + NH4(+) [RHEA:15889]
Step 1 of 3: carbamoyl-phosphate synthase (glutamine-hydrolyzing) (EC 6.3.5.5); carbamoyl-phosphate synthase (ammonia) (EC 6.3.4.16). Genes: carB (N783_13875, A0A0A5G0Z4), carB (N783_07870, A0A0A5GHH4)
  hydrogencarbonate + L-glutamine + 2 ATP + H2O = carbamoyl phosphate + L-glutamate + 2 ADP + phosphate + 2 H(+) [RHEA:18633]
  hydrogencarbonate + NH4(+) + 2 ATP = carbamoyl phosphate + 2 ADP + phosphate + 2 H(+) [RHEA:18029]
Step 2 of 3: aspartate carbamoyltransferase (EC 2.1.3.2). Genes: pyrB (N783_13860, A0A0A5FY08)
  carbamoyl phosphate + L-aspartate = N-carbamoyl-L-aspartate + phosphate + H(+) [RHEA:20013]
Step 3 of 3: dihydroorotase (EC 3.5.2.3). Genes: pyrC (N783_13865, A0A0A5HQ04)
  (S)-dihydroorotate + H2O = N-carbamoyl-L-aspartate + H(+) [RHEA:24296]

Sub-pathway: orotate from (S)-dihydroorotate (NAD(+) route)
Step 1 of 1: dihydroorotate dehydrogenase (NAD(+)) (EC 1.3.1.14). Genes: pyrD (N783_13885, A0A0A5FY14)
  (S)-dihydroorotate + NAD(+) = orotate + NADH + H(+) [RHEA:13513]
  (S)-dihydroorotate + A = orotate + AH2 [RHEA:18073]

Sub-pathway: UMP from orotate
Step 1 of 2: orotate phosphoribosyltransferase (EC 2.4.2.10). Genes: pyrE (N783_13895, A0A0A5G3J6)
  orotidine 5'-phosphate + diphosphate = orotate + 5-phospho-alpha-D-ribose 1-diphosphate [RHEA:10380]
Step 2 of 2: orotidine-5'-phosphate decarboxylase (EC 4.1.1.23). Genes: pyrF (N783_13890, A0A0A5HQ08)
  orotidine 5'-phosphate + H(+) = UMP + CO2 [RHEA:11596]

Not placed at a step:
Other members. Genes: pyrK (N783_13880, A0A0A5G3Q0)

Pathway: UMP biosynthesis via de novo pathway (pyrimidine metabolism) in Pontibacillus marinus BH030004 = DSM 16465.
